EMBL GEMs Granulicella mallensis MP5ACTX8: Nucleotides
Organism: Granulicella mallensis MP5ACTX8
4 reactions and 3 genes.
The model file names no subsystems; reactions are grouped by the subsystem or pathway that their identifiers have in BiGG, VMH, KEGG or MetaCyc, so a group may be only a fragment of its pathway.

1. Adenylate kinase (d form) (ADKd)
   DAMP + DATP <-> 2 DADP  (cytosol)
   Genes: WP_014263828.1

2. Adenylate kinase (CPK1)
   CMP + CTP <-> 2 CDP  (cytosol)
   Genes: WP_014263828.1

3. Adenylate kinase (CYTK2_1)
   CTP + DCMP <-> CDP + DCDP  (cytosol)
   Genes: WP_014263828.1

4. Sulfate adenylyltransferase (SADT), EC 2.7.7.4
   ATP + H+ + Sulfate -> Adenosine 5'-phosphosulfate + Diphosphate  (cytosol)
   Genes: WP_014264385.1 and WP_014264386.1

Genes: WP_014263828.1, WP_014264385.1, WP_014264386.1